# Lipopolysaccharide biosynthesis - Hoeflea alexandrii
KEGG pathway hoax00540
Organism: Hoeflea alexandrii (Prokaryotes > Bacteria > Alphaproteobacteria > Hoeflea)
The steps and any description are KEGG's general ones. This genome's genes are matched to them by orthology.
Only part of this genome's gene assignments is listed here.
Class: Metabolism > Glycan biosynthesis and metabolism

KDO2-lipid A biosynthesis, Raetz pathway, LpxL-LpxM type (module M00060, partly present)
1. UDP-N-acetyl-alpha-D-glucosamine => UDP-3-O-(3-hydroxytetradecanoyl)-N-acetylglucosamine. (3R)-3-Hydroxytetradecanoyl-[acyl-carrier protein] + UDP-N-acetyl-alpha-D-glucosamine <=> Acyl-carrier protein + UDP-3-O-(3-hydroxytetradecanoyl)-N-acetylglucosamine (R04567, EC 2.3.1.129). Catalysed by UDP-N-acetylglucosamine acyltransferase: lpxA (ABWH89_16045).
2. UDP-3-O-(3-hydroxytetradecanoyl)-N-acetylglucosamine => UDP-3-O-(3-hydroxytetradecanoyl)-D-glucosamine. UDP-3-O-(3-hydroxytetradecanoyl)-N-acetylglucosamine + H2O <=> UDP-3-O-(3-hydroxytetradecanoyl)-D-glucosamine + Acetate (R04587, EC 3.5.1.108). Catalysed by UDP-3-O-[3-hydroxymyristoyl] N-acetylglucosamine deacetylase: lpxC (ABWH89_10010).
3. UDP-3-O-(3-hydroxytetradecanoyl)-D-glucosamine => UDP-2,3-bis(3-hydroxytetradecanoyl)glucosamine. UDP-3-O-(3-hydroxytetradecanoyl)-D-glucosamine + (3R)-3-Hydroxytetradecanoyl-[acyl-carrier protein] <=> UDP-2,3-bis(3-hydroxytetradecanoyl)glucosamine + Acyl-carrier protein (R04550, EC 2.3.1.191). Catalysed by UDP-3-O-[3-hydroxymyristoyl] glucosamine N-acyltransferase: lpxD (ABWH89_16055).
4. UDP-2,3-bis(3-hydroxytetradecanoyl)glucosamine => Lipid X. Reaction R04549.
5. UDP-2,3-bis(3-hydroxytetradecanoyl)glucosamine + Lipid X => Lipid A disaccharide. UDP-2,3-bis(3-hydroxytetradecanoyl)glucosamine + Lipid X <=> UDP + Lipid A disaccharide (R04606, EC 2.4.1.182). Catalysed by lipid-A-disaccharide synthase: lpxB (ABWH89_16035).
6. Lipid A disaccharide => 2,3,2'3'-Tetrakis(3-hydroxytetradecanoyl)-D-glucosaminyl-1,6-beta-D-glucosamine 1,4'-bisphosphate. ATP + Lipid A disaccharide <=> ADP + 2,3,2'3'-Tetrakis(3-hydroxytetradecanoyl)-D-glucosaminyl-1,6-beta-D-glucosamine 1,4'-bisphosphate (R04657, EC 2.7.1.130). Catalysed by tetraacyldisaccharide 4'-kinase: lpxK (ABWH89_21360).
7. 2,3,2'3'-Tetrakis(3-hydroxytetradecanoyl)-D-glucosaminyl-1,6-beta-D-glucosamine 1,4'-bisphosphate => 3-Deoxy-D-manno-octulosonyl-lipid IV(A). 2,3,2'3'-Tetrakis(3-hydroxytetradecanoyl)-D-glucosaminyl-1,6-beta-D-glucosamine 1,4'-bisphosphate + CMP-3-deoxy-D-manno-octulosonate <=> 3-Deoxy-D-manno-octulosonyl-lipid IV(A) + CMP (R04658, EC 2.4.99.12). Catalysed by 3-deoxy-D-manno-octulosonic-acid transferase: waaA (ABWH89_21365).
8. 3-Deoxy-D-manno-octulosonyl-lipid IV(A) => KDO2-lipid IVA. 3-Deoxy-D-manno-octulosonyl-lipid IV(A) + CMP-3-deoxy-D-manno-octulosonate <=> KDO2-lipid IVA + CMP (R05074, EC 2.4.99.13). Catalysed by 3-deoxy-D-manno-octulosonic-acid transferase: waaA.
9. KDO2-lipid IVA => Lauroyl-KDO2-lipid IV(A). Dodecanoyl-[acyl-carrier protein] + KDO2-lipid IVA <=> Lauroyl-KDO2-lipid IV(A) + Acyl-carrier protein (R05146, EC 2.3.1.241). Catalysed by Kdo2-lipid IVA lauroyltransferase/acyltransferase: ABWH89_10610.
10. Lauroyl-KDO2-lipid IV(A) => KDO2-lipid A. Reaction R05075.

Further reactions
  Octadecanoyl-[acyl-carrier protein] + H. pylori KDO2-lipid IVA <=> Stearoyl-KDO2-lipid IVA + Acyl-carrier protein (R12193, EC 2.3.1.-). Catalysed by Kdo2-lipid IVA lauroyltransferase/acyltransferase: ABWH89_10610.
  3-Deoxy-D-manno-octulosonyl-lipid IV(A) + CMP-3-deoxy-D-manno-octulosonate <=> Di[3-deoxy-D-manno-octulosonyl]-lipid IV(A) + CMP (R06285, EC 2.4.99.13). Catalysed by 3-deoxy-D-manno-octulosonic-acid transferase: waaA.
